One subsystem of EMBL GEMs Caldimicrobium thiodismutans TF1, a genome-scale metabolic model of Caldimicrobium thiodismutans TF1: 26 reactions and 19 genes.
The model file names no subsystems; reactions are grouped by the subsystem or pathway that their identifiers have in BiGG, VMH, KEGG or MetaCyc, so a group may be only a fragment of its pathway.

reaction | equation | compartment | EC | gene rule | PMID
Calcium / sodium antiporter (1:1) | Calcium [cytosol] + Sodium [periplasm] <-> Sodium [cytosol] + Calcium [periplasm] | several | - | THC_RS02315 [WP_068512783_1] | -
Chloride transport out via proton antiport (2:1) (periplasm) | H+ [cytosol] + 2 Chloride [periplasm] -> 2 Chloride [cytosol] + H+ [periplasm] | several | - | - | -
Fe-enterobactin transport via ABC system (periplasm) | ATP [cytosol] + H2O [cytosol] + Fe-enterobactin [periplasm] -> ADP [cytosol] + Fe-enterobactin [cytosol] + H+ [cytosol] + Phosphate [cytosol] | several | 3.6.3.34 | - | -
Fe-enterobactin reduction (Fe(III)-unloading) | FADH2 + 2 Fe-enterobactin -> 2 Enterochelin + FAD + 2 Fe2+ + 2 H+ | cytosol | - | - | -
Iron (Fe+2) transport out via proton antiport (periplasm) | Fe2+ [cytosol] + H+ [periplasm] -> H+ [cytosol] + Fe2+ [periplasm] | several | - | THC_RS03195 [WP_068513237_1] | -
Iron (II) transport via ABC system (periplasm) | ATP [cytosol] + H2O [cytosol] + Fe2+ [periplasm] -> ADP [cytosol] + Fe2+ [cytosol] + H+ [cytosol] + Phosphate [cytosol] | several | - | feoB [WP_068511765_1] | -
Iron (+2) transport in via permease (no H+) | Fe2+ [periplasm] -> Fe2+ [cytosol] | several | - | THC_RS03370 [WP_068513340_1] | -
Enterochelin transport (secretion periplasm) | Enterochelin [periplasm] + H+ [periplasm] -> H+ [cytosol] + Enterochelin [extracellular space] | several | - | pstS [WP_068514322_1] or WP_068516547.1 | -
Magnesium (Mg+2) ABC transporter (ubtake, periplasm) | ATP [cytosol] + H2O [cytosol] + Magnesium [periplasm] -> ADP [cytosol] + H+ [cytosol] + Magnesium [cytosol] + Phosphate [cytosol] | several | 3.6.3.2 | THC_RS05455 [WP_068514467_1] | -
Ammonia reversible transport (periplasm) | Ammonium [periplasm] <-> Ammonium [cytosol] | several | - | THC_RS06805 [WP_068515209_1] (can also be spontaneous) | -
Nickle (Ni+2) transport out via proton antiport (periplasm) | Nickel [cytosol] + H+ [periplasm] -> H+ [cytosol] + Nickel [periplasm] | several | - | THC_RS03195 [WP_068513237_1] | -
Phosphate transport via ABC system (uptake, periplasm) | ATP [cytosol] + H2O [cytosol] + Phosphate [periplasm] -> ADP [cytosol] + H+ [cytosol] + 2 Phosphate [cytosol] | several | 3.6.3.27 | pstB [WP_068514315_1] and pstA [WP_068514318_1] and pstC [WP_068514320_1] and pstS [WP_068514322_1] | -
Sulfate transport in via proton symport (periplasm to cytoplasm) | H+ [periplasm] + Sulfate [periplasm] -> H+ [cytosol] + Sulfate [cytosol] | several | - | - | -
Cadmium (Cd+2) transport out via proton antiport (periplasm) | Cadmium [cytosol] + H+ [periplasm] -> H+ [cytosol] + Cadmium [periplasm] | several | - | THC_RS03195 [WP_068513237_1] | -
Cadmium (+2) transport in via permease (no H+) | Cadmium [periplasm] -> Cadmium [cytosol] | several | - | THC_RS03370 [WP_068513340_1] | -
Cobalt II transport via ABC system periplasm I | ATP [cytosol] + H2O [cytosol] + Co2+ [periplasm] -> ADP [cytosol] + Co2+ [cytosol] + H+ [cytosol] + Phosphate [cytosol] | several | - | THC_RS03700 [WP_068513527_1] and THC_RS03705 [WP_068513530_1] and WP_082706266.1 and THC_RS03710 [WP_082706267_1] | -
Cobalt (Co+2) transport out via proton antiport (periplasm) | Co2+ [cytosol] + H+ [periplasm] -> H+ [cytosol] + Co2+ [periplasm] | several | - | THC_RS03195 [WP_068513237_1] | -
Cobalt transport in via permease (no H+) | Co2+ [periplasm] -> Co2+ [cytosol] | several | - | THC_RS03370 [WP_068513340_1] | -
Copper (Cu+2) ABC transporter (periplasm) | ATP [cytosol] + Cu2+ [cytosol] + H2O [cytosol] -> ADP [cytosol] + H+ [cytosol] + Phosphate [cytosol] + Cu2+ [periplasm] | several | 3.6.3.4 | THC_RS07210 [WP_068515406_1] | -
Copper transport in via permease (no H+) | Cu2+ [periplasm] -> Cu2+ [cytosol] | several | - | THC_RS03370 [WP_068513340_1] | -
Potassium transport in via proton symport (periplasm) | H+ [periplasm] + Potassium [periplasm] -> H+ [cytosol] + Potassium [cytosol] | several | - | THC_RS06930 [WP_068515261_1] or THC_RS08545 [WP_068516165_1] | -
Potassium transport out via proton antiport (periplasm) | Potassium [cytosol] + H+ [periplasm] -> H+ [cytosol] + Potassium [periplasm] | several | - | THC_RS05215 [WP_068514325_1] | -
Manganese (Mn+2) transport out via proton antiport (periplasm) | Mn2+ [cytosol] + H+ [periplasm] -> H+ [cytosol] + Mn2+ [periplasm] | several | - | THC_RS03195 [WP_068513237_1] | -
Manganese transport in via permease (no H+) | Mn2+ [periplasm] -> Mn2+ [cytosol] | several | - | THC_RS03370 [WP_068513340_1] | -
Zinc (Zn+2) transport out via proton antiport (periplasm) | Zinc [cytosol] + H+ [periplasm] -> H+ [cytosol] + Zinc [periplasm] | several | - | THC_RS03195 [WP_068513237_1] | -
Zinc transport in via permease (no H+) | Zinc [periplasm] -> Zinc [cytosol] | several | - | THC_RS03370 [WP_068513340_1] | -

Subsystem: Inorganic Ion Transport and Metabolism